L-leucine biosynthesis in Ruminococcus bromii

Class: Amino-acid biosynthesis. Proteins placed by automatic annotation (unreviewed entries).

Sub-pathway: L-leucine from 3-methyl-2-oxobutanoate
Step 1 of 4: 2-isopropylmalate synthase (EC 2.3.3.13). Genes: leuA (RBATCC27255_01098, A0A2N0USI0)
  3-methyl-2-oxobutanoate + acetyl-CoA + H2O = (2S)-2-isopropylmalate + CoA + H(+) [RHEA:21524]
Step 2 of 4: 3-isopropylmalate dehydratase (EC 4.2.1.33). Genes: dmdB (RBATCC27255_00219, A0A2N0UWS5), dmdA_1 (RBATCC27255_00220, A0A2N0V003)
  (2R,3S)-3-isopropylmalate = (2S)-2-isopropylmalate [RHEA:32287]
Step 3 of 4: 3-isopropylmalate dehydrogenase (EC 1.1.1.85). Genes: leuB (RBATCC27255_01045, A0A2N0UUI8)
  (2R,3S)-3-isopropylmalate + NAD(+) = 4-methyl-2-oxopentanoate + CO2 + NADH [RHEA:32271]
Step 4 of 4: branched-chain-amino-acid transaminase (EC 2.6.1.42). Genes: ilvE (RBATCC27255_01346, A0A2N0UMX2)
  L-valine + 2-oxoglutarate = 3-methyl-2-oxobutanoate + L-glutamate [RHEA:24813]
  L-leucine + 2-oxoglutarate = 4-methyl-2-oxopentanoate + L-glutamate [RHEA:18321]
  L-isoleucine + 2-oxoglutarate = (S)-3-methyl-2-oxopentanoate + L-glutamate [RHEA:24801]
